Organism: Candidatus Photodesmus blepharonis. Proteins placed by automatic annotation (unreviewed entries).

Sub-pathway: 5-amino-6-(D-ribitylamino)uracil from GTP
Step 1 of 4: GTP cyclohydrolase II (EC 3.5.4.25). Genes: ribA (CF67_08001, A0A084CM87)
  GTP + 4 H2O = 2,5-diamino-6-hydroxy-4-(5-phosphoribosylamino)-pyrimidine + formate + 2 phosphate + 3 H(+) [RHEA:23704]
Step 2 of 4: diaminohydroxyphosphoribosylaminopyrimidine deaminase (EC 3.5.4.26); 5-amino-6-(5-phosphoribosylamino)uracil reductase (EC 1.1.1.193). Genes: ribD (CF67_10002, A0A084CPD8)
  2,5-diamino-6-hydroxy-4-(5-phosphoribosylamino)-pyrimidine + H2O + H(+) = 5-amino-6-(5-phospho-D-ribosylamino)uracil + NH4(+) [RHEA:21868]
  5-amino-6-(5-phospho-D-ribitylamino)uracil + NADP(+) = 5-amino-6-(5-phospho-D-ribosylamino)uracil + NADPH + H(+) [RHEA:17845]

Sub-pathway: riboflavin from 2-hydroxy-3-oxobutyl phosphate and 5-amino-6-(D-ribitylamino)uracil
Step 1 of 2: 6,7-dimethyl-8-ribityllumazine synthase (EC 2.5.1.78). Genes: ribH (CF67_14142, A0A084CP79)
  (2S)-2-hydroxy-3-oxobutyl phosphate + 5-amino-6-(D-ribitylamino)uracil = 6,7-dimethyl-8-(1-D-ribityl)lumazine + phosphate + 2 H2O + H(+) [RHEA:26152]

Not placed at a step:
Other members. Genes: ribB (CF67_14143, A0A084CP78)

Pathway: riboflavin biosynthesis (cofactor biosynthesis) in Candidatus Photodesmus blepharonis.
